Organism: Homo sapiens

Components:
USP54 (Ubiquitin carboxyl-terminal hydrolase 54, UniProt Q70EL1)
GCDH (Glutaryl-CoA dehydrogenase, mitochondrial, UniProt Q92947)
DCAF5 (DDB1- and CUL4-associated factor 5, UniProt Q96JK2)
WDR70 (WD repeat-containing protein 70, UniProt Q9NW82)
SARDH (Sarcosine dehydrogenase, mitochondrial, UniProt Q9UL12)

Evidence: machine learning method evidence used in automatic assertion (ECO:0008004)

Complex: Predicted complex DCAF5-GCDH-SARDH-USP54 and others
Complex Portal accession: CPX-26212